L-tryptophan degradation via kynurenine pathway in Aquitalea magnusonii

Class: Amino-acid degradation. Proteins placed by automatic annotation (unreviewed entries).

Sub-pathway: L-kynurenine from L-tryptophan
Step 2 of 2: arylformamidase (EC 3.5.1.9). Genes: kynB (DFR38_12625, A0A318J0C1)
  N-formyl-L-kynurenine + H2O = L-kynurenine + formate + H(+) [RHEA:13009]
